Quorum sensing - Xenorhabdus doucetiae
KEGG pathway xdo02024
Organism: Xenorhabdus doucetiae (Prokaryotes > Bacteria > Enterobacteria > Xenorhabdus)
Derived from the reference map by orthology, which does not show that the pathway is active here.
Class: Cellular Processes > Cellular community - prokaryotes

Quorum sensing (QS) is a regulatory system that allows bacteria to share information about cell density and adjust gene expression accordingly. All QS bacteria produce and release chemical signal molecules called autoinducers (AIs) that increase in concentration as a function of cell density. The most commonly studied AIs belong to one of the following three categories: acylated homoserine lactones, also referred to as AI-1, used by Gram-negative bacteria; peptide signals, used by Gram-positive bacteria; and AI-2, used by both Gram-negative and Gram-positive bacteria. QS can be divided into at least 4 steps: production of AIs by the bacterial cell; release of AIs, either actively or passively, into the surrounding environment; recognition of AIs by specific receptors; and leading to changes in gene regulation once they exceed a threshold concentration. The processes controlled by QS include virulence, competence, conjugation, antibiotic production, motility, sporulation, and biofilm formation.

Interactions and regulation (reference wiring, genes placed by orthology):
- Key: -> activation, -| inhibition, => induced expression, =| repressed expression, --- binding, -+- dissociation, ..> indirect effect, -/- lost interaction, ... state change.
- yfhK -> XDD1_2796 [glrR] (phosphorylation)
- XDD1_2796 [glrR] =| uhpB; uhpA (indirect effect)
- luxS is linked to R-THMF (relation type not given)
- R-THMF is linked to lsrR (relation type not given)
- lsrR =| lsrA; lsrB; lsrC; lsrD; lsrF; lsrG; lsrK; lsrR
- uhpB -> uhpA (phosphorylation)
- crp => zur

Genes:
- luxS (XDD1_1203): S-ribosylhomocysteine lyase [K07173; EC 4.4.1.21]
- hfq (XDD1_0420): Protein hfq [K03666]
- trpE (XDD1_2215): anthranilate synthase component I [K01657; EC 4.1.3.27]
- trpG (XDD1_2216): Anthranilate synthase component II [K01658; EC 4.1.3.27]
- aroF (XDD1_1216): Phospho-2-dehydro-3-deoxyheptonate aldolase, Tyr-sensitive [K01626; EC 2.5.1.54]
- aroG (XDD1_1359): Phospho-2-dehydro-3-deoxyheptonate aldolase, Phe-sensitive [K01626; EC 2.5.1.54]
- aroH (XDD1_1814): Phospho-2-dehydro-3-deoxyheptonate aldolase, Trp-sensitive [K01626; EC 2.5.1.54]
- phzE (XDD1_2436): Anthranilate synthase, phenazine specific [Includes: Glutamine amidotransferase] [K13063; EC 2.6.1.86]
- yfhK (XDD1_2798): putative sensor-like histidine kinase yfhK [K07711; EC 2.7.13.3]
- XDD1_2796: conserved protein of unknown function [K07715]
- flhD (XDD1_2378): Transcriptional activator FlhD [K02403]
- flhC (XDD1_2377): Flagellar transcriptional activator flhC [K02402]
- uhpB (XDD1_3068): Two-component sensor histidine kinase uhpb, phosphorylates uhpa [K20263; EC 2.7.13.3]
- uhpA (XDD1_3069): Transcriptional regulatory protein uhpA [K20264]
- XDD1_2284: Pyridoxal-dependent decarboxylase [K01580; EC 4.1.1.15]
- XDD1_2289: Pyridoxal-dependent decarboxylase [K01580; EC 4.1.1.15]
- lsrB (XDD1_3689): Autoinducer 2-binding protein lsrB [K10555]
- lsrC (XDD1_3687): Autoinducer 2 import system permease protein lsrC [K10556]
- lsrD (XDD1_3688): Autoinducer 2 import system permease protein lsrD [K10557]
- lsrA (XDD1_3686): Autoinducer 2 import ATP-binding protein LsrA [K10558]
- lsrK (XDD1_3684): Autoinducer 2 kinase lsrK [K11216; EC 2.7.1.189]
- lsrR (XDD1_3685): Transcriptional regulator lsrR [K11531]
- lsrF (XDD1_3690): Uncharacterized aldolase lsrF [K08321; EC 2.3.1.245]
- lsrG (XDD1_3691): Autoinducer 2-degrading protein lsrG [K11530; EC 5.3.1.32]
- XDD1_2724: Putative spermidine/putrescine ABC transporter [K02055]
- XDD1_2725: putative binding-protein-dependent transport system membrane protein [K02053]
- XDD1_2726: putative binding-protein-dependent transport system membrane protein [K02054]
- potA (XDD1_2727): Spermidine/putrescine import ATP-binding protein PotA [K02052]
- fadD (XDD1_2084): Long-chain-fatty-acid--CoA ligase [K01897; EC 6.2.1.3]
- XDD1_3031: putative long-chain-fatty-acid--CoA ligase [K01897; EC 6.2.1.3]
- crp (XDD1_3667): Catabolite gene activator [K10914]
- zur (XDD1_3256): Zinc uptake regulation protein [K09823]
- toxA (XDD1_1102): Methyl transferase ToxA protein, involved in toxoflavin (phytotoxin) biosynthesis [K20331; EC 2.1.1.349]
- XDD1_1316: ToxA protein [K20331; EC 2.1.1.349]
- XDD1_1320: Similar to TRP-1 protein encoded by the toxA gene of Burkholderia glumae [K20331; EC 2.1.1.349]
- XDD1_1508: ToxA protein [K20331; EC 2.1.1.349]
- ribA (XDD1_2202): GTP cyclohydrolase-2 [K01497; EC 3.5.4.25]
- ribD (XDD1_0838): Riboflavin biosynthesis protein ribD [Includes: Diaminohydroxyphosphoribosylaminopyrimidine deaminase; 5-amino-6-(5-phosphoribosylamino)uracil reductase] [K11752; EC 3.5.4.26, 1.1.1.193]
- XDD1_0214: conserved membrane protein of unknown function [K09936]
- XDD1_3544: conserved protein of unknown function [K18306]
- XDD1_3545: Uncharacterized transporter HI_0895 [K18307]
- oppA (XDD1_0815): OppA-like, oligopeptide transport protein (ABC superfamily, peri_bind) [K15580]
- oppA (XDD1_0816): oligopeptide transport protein (ABC superfamily, peri_bind) [K15580]
- oppA (XDD1_0817): Periplasmic oligopeptide-binding protein [K15580]
- oppA (XDD1_0819): Periplasmic oligopeptide-binding protein [K15580]
- oppA (XDD1_2234): oligopeptide transport protein (ABC superfamily, peri_bind) [K15580]
- oppA (XDD1_2235): oligopeptide transport protein (ABC superfamily, peri_bind) [K15580]
- oppB (XDD1_2233): oligopeptide transport protein (ABC superfamily, membrane) [K15581]
- oppC (XDD1_2232): oligopeptide transport protein (ABC superfamily, membrane) [K15582]
- oppD (XDD1_2231): oligopeptide transport protein (ABC superfamily, atp_bind) [K15583]
- oppF (XDD1_2230): oligopeptide transport protein (ABC superfamily, atp_bind) [K10823]
- oxaA (XDD1_3972): Inner membrane protein oxaA [K03217]
- secE (XDD1_3647): Preprotein translocase subunit secE [K03073]
- secG (XDD1_0475): Protein-export membrane protein secG [K03075]
- secY (XDD1_0300): Preprotein translocase subunit secY [K03076]
- XDD1_0834: conserved exported protein of unknown function [K03210]
- secA (XDD1_3009): Protein translocase subunit secA [K03070; EC 7.4.2.8]
- ftsY (XDD1_3578): Cell division protein ftsY [K03110]
- secB (XDD1_0156): Protein-export protein secB [K03071]
- ffh (XDD1_1206): Signal recognition particle protein [K03106; EC 3.6.5.4]
- plcN (XDD1_3773): Non-hemolytic phospholipase [K01114; EC 3.1.4.3]

Compounds on the reference map, across all species:
Oxygen; Orthophosphate; Sulfate; Succinate semialdehyde; 4-Aminobutanoate; L-Noradrenaline; L-Adrenaline; L-Fucose; N-Butyryl-L-homoserine lactone; N-(3-Oxooctanoyl)homoserine lactone; N-Heptanoylhomoserine lactone; N-(3-Hydroxy-7-cis-tetradecenoyl)homoserine lactone; 2-Heptyl-3-hydroxy-quinolone; AI-2; 3',5'-Cyclic diGMP; CAI-1; N-Acyl-L-homoserine lactone; cis-11-Methyl-2-dodecenoic acid; 2-Heptyl-4(1H)-quinolone; N-(4-Coumaroyl)-L-homoserine lactone; (4S)-4-Hydroxy-5-phosphooxypentane-2,3-dione; N-(3-Hydroxybutanoyl)-L-homoserine lactone; N-Hexanoyl-L-homoserine lactone; N-(3-Oxohexanoyl)-L-homoserine lactone; N-Octanoyl-L-homoserine lactone; N-3-Hydroxyoctanoyl-L-homoserine lactone; N-3-Oxo-dodecanoyl-L-homoserine lactone; cis-2-Dodecenoic acid; AIP-1; CSP; CSP; Blp; SHP2; SHP3; cCF10; iCF10; cAD1; iAD1; ComX pheromone; PhrA pentapeptide; PhrC pentapeptide; PhrE pentapeptide; PhrF pentapeptide; PhrG pentapeptide; PhrH pentapeptide; PhrK pentapeptide; NprX peptide; PapR peptide; AIP-2; AIP-3; AIP-4; AgrD peptide; AgrD1 peptide; GBAP; R-THMF

Related pathways:
- Phenazine biosynthesis; Flagellar assembly
